# Phytohormone action > signalling peptides > CRP (cysteine-rich-peptide) category > EPF/EPFL-peptide activity > EPF/EPFL-precursor polypeptide

Organism: Davidia involucrata
Source: MapMan bin assignment (PLAZA 5.0)

Genes assigned to this bin (14):
- Dinv01224
- Dinv12268
- Dinv13213
- Dinv14043
- Dinv23066
- Dinv23680
- Dinv26977
- Dinv28720
- Dinv28817
- Dinv36784
- Dinv37897
- Dinv42236
- Dinv44574
- Dinv44720

Identifier: 11.10.2.3.1
Parent bin: Phytohormone action > signalling peptides > CRP (cysteine-rich-peptide) category > EPF/EPFL-peptide activity
